Organism: Erythrobacter litoralis. Proteins placed by automatic annotation (unreviewed entries).

Sub-pathway: (S)-dihydroorotate from bicarbonate
Step 1 of 3: carbamoyl-phosphate synthase (glutamine-hydrolyzing) (EC 6.3.5.5); glutaminase (EC 3.5.1.2). Genes: carA (EH32_07240, A0A074NM69)
  hydrogencarbonate + L-glutamine + 2 ATP + H2O = carbamoyl phosphate + L-glutamate + 2 ADP + phosphate + 2 H(+) [RHEA:18633]
  L-glutamine + H2O = L-glutamate + NH4(+) [RHEA:15889]
Step 1 of 3: carbamoyl-phosphate synthase (glutamine-hydrolyzing) (EC 6.3.5.5); carbamoyl-phosphate synthase (ammonia) (EC 6.3.4.16). Genes: carB (EH32_07255, A0A074N1V1)
  hydrogencarbonate + L-glutamine + 2 ATP + H2O = carbamoyl phosphate + L-glutamate + 2 ADP + phosphate + 2 H(+) [RHEA:18633]
  hydrogencarbonate + NH4(+) + 2 ATP = carbamoyl phosphate + 2 ADP + phosphate + 2 H(+) [RHEA:18029]
Step 2 of 3: aspartate carbamoyltransferase (EC 2.1.3.2). Genes: pyrB (EH32_11180, A0A074MN64)
  carbamoyl phosphate + L-aspartate = N-carbamoyl-L-aspartate + phosphate + H(+) [RHEA:20013]
Step 3 of 3: dihydroorotase (EC 3.5.2.3). Genes: pyrC (EH32_04965, A0A074MTW2)
  (S)-dihydroorotate + H2O = N-carbamoyl-L-aspartate + H(+) [RHEA:24296]

Sub-pathway: orotate from (S)-dihydroorotate (quinone route)
Step 1 of 1: dihydroorotate dehydrogenase (quinone) (EC 1.3.5.2). Genes: pyrD (EH32_09980, A0A074MXL4)
  (S)-dihydroorotate + a quinone = orotate + a quinol [RHEA:30187]

Sub-pathway: UMP from orotate
Step 1 of 2: orotate phosphoribosyltransferase (EC 2.4.2.10). Genes: pyrE (EH32_04835, A0A074MTT1)
  orotidine 5'-phosphate + diphosphate = orotate + 5-phospho-alpha-D-ribose 1-diphosphate [RHEA:10380]
Step 2 of 2: orotidine-5'-phosphate decarboxylase (EC 4.1.1.23). Genes: pyrF (EH32_15150, A0A074ML64)
  orotidine 5'-phosphate + H(+) = UMP + CO2 [RHEA:11596]

Pathway: UMP biosynthesis via de novo pathway (pyrimidine metabolism) in Erythrobacter litoralis.
